Glycolysis in Anas platyrhynchos platyrhynchos

Class: Carbohydrate degradation. Proteins placed by automatic annotation (unreviewed entries).

Sub-pathway: D-glyceraldehyde 3-phosphate and glycerone phosphate from D-glucose
Step 1 of 4: hexokinase (EC 2.7.1.1); glucokinase (EC 2.7.1.2). Genes: HK1 (U3IR68), HKDC1 (U3IVG9), HK3 (A0A493SS56)
  D-glucose + ATP = D-glucose 6-phosphate + ADP + H(+) [RHEA:17825]
  a D-hexose + ATP = a D-hexose 6-phosphate + ADP + H(+) [RHEA:22740]
Step 1 of 4: hexokinase (EC 2.7.1.1); glucokinase (EC 2.7.1.2). Genes: HK2 (U3IWS8), HK3 (A0A493TA64), GCK (A0A493TXL1)
  D-glucose + ATP = D-glucose 6-phosphate + ADP + H(+) [RHEA:17825]
  a D-hexose + ATP = a D-hexose 6-phosphate + ADP + H(+) [RHEA:22740]
  D-fructose + ATP = D-fructose 6-phosphate + ADP + H(+) [RHEA:16125]
Step 2 of 4: glucose-6-phosphate isomerase (EC 5.3.1.9). Genes: GPI (U3IRP3)
  alpha-D-glucose 6-phosphate = beta-D-fructose 6-phosphate [RHEA:11816]
Step 3 of 4: 6-phosphofructokinase (EC 2.7.1.11). Genes: PFKL (U3I9L2), PFKP (U3IZA5), PFKM (A0A493T890)
  beta-D-fructose 6-phosphate + ATP = beta-D-fructose 1,6-bisphosphate + ADP + H(+) [RHEA:16109]
Step 4 of 4: fructose-bisphosphate aldolase (EC 4.1.2.13). Genes: ALDOB (U3IHG8), ENSAPLG00000025374.1 (A0A493TN78)
  beta-D-fructose 1,6-bisphosphate = D-glyceraldehyde 3-phosphate + dihydroxyacetone phosphate [RHEA:14729]

Sub-pathway: D-glyceraldehyde 3-phosphate from glycerone phosphate
Step 1 of 1: triose-phosphate isomerase (EC 5.3.1.1); methylglyoxal synthase (EC 4.2.3.3). Genes: TPI1 (U3I8D8)
  D-glyceraldehyde 3-phosphate = dihydroxyacetone phosphate [RHEA:18585]
  dihydroxyacetone phosphate = methylglyoxal + phosphate [RHEA:17937]

Sub-pathway: pyruvate from D-glyceraldehyde 3-phosphate
Step 1 of 5: glyceraldehyde-3-phosphate dehydrogenase (phosphorylating) (EC 1.2.1.12); glyceraldehyde-3-phosphate dehydrogenase (NAD(P)(+)) (phosphorylating) (EC 1.2.1.59). Genes: TAPBPL (U3J1L1)
  D-glyceraldehyde 3-phosphate + phosphate + NAD(+) = (2R)-3-phospho-glyceroyl phosphate + NADH + H(+) [RHEA:10300]
  S-nitroso-L-cysteinyl-[GAPDH] + L-cysteinyl-[protein] = L-cysteinyl-[GAPDH] + S-nitroso-L-cysteinyl-[protein] [RHEA:66684]
Step 2 of 5: phosphoglycerate kinase (EC 2.7.2.3). Genes: ENSAPLG00000008369.2 (U3ILF5)
  (2R)-3-phosphoglycerate + ATP = (2R)-3-phospho-glyceroyl phosphate + ADP [RHEA:14801]
Step 4 of 5: phosphopyruvate hydratase (EC 4.2.1.11). Genes: ENO4 (U3IRC5)
  (2R)-2-phosphoglycerate = phosphoenolpyruvate + H2O [RHEA:10164]
Step 5 of 5: pyruvate kinase (EC 2.7.1.40). Genes: PKM (U3I0F9)
  pyruvate + ATP = phosphoenolpyruvate + ADP + H(+) [RHEA:18157]

Not placed at a step:
Other members. Genes: ENO2 (A0A493T6U6), ALDOC (A0A493TRB1)
